Phenylalanine metabolism in Senegalimassilia faecalis
Subsystem of 2509433.3 (emmamglass/ProbioticsAndWomensHealth), a genome-scale metabolic model of Senegalimassilia faecalis. It holds 11 reactions and 26 genes.
The model file names no subsystems; reactions are grouped by the subsystem or pathway that their identifiers have in BiGG, VMH, KEGG or MetaCyc, so a group may be only a fragment of its pathway.
Gene identifiers with a prefix, such as ele:Elen_2995, appear to be sequence matches in KEGG and can belong to other species.

- 2-Phenylacetamide + H2O + H+ ⇌ NH3 + PACT in the cytosol. 2-phenylacetamide amidohydrolase (EC 3.5.1.4), encoded by ele:Elen_2995 or lagg:B0E33_10030 or ele:Elen_2928.
- PACT + ATP + CoA → Phenylacetyl-CoA + PPi + AMP + 2 H+ in the cytosol. Phenylacetate-Coa Ligase (EC 6.2.1.30), encoded by dov:DSCO28_35770 or eyy:EGYY_01450 or dwd:DSCW_47150 or dalk:DSCA_28400 or eyy:EGYY_13870 or ele:Elen_1578.
- 2 Chinone + H2O + Phenylacetyl-CoA ⇌ Phenylglyoxylyl-CoA + 2 Quinol in the cytosol. phenylacetyl-CoA:quinone oxidoreductase (EC 1.17.5.1), encoded by acom:CEW83_03760 or tmz:Tmz1t_0198 or azo:azo1947 or tak:Tharo_1296 or eba:ebA5395 or azi:AzCIB_2844.
- H2O + Phenylglyoxylyl-CoA → Benzoylformate + CoA + H+ in the cytosol. phenylglyoxylyl-CoA hydrolase (EC 3.1.2.25), encoded by acom:CEW83_03760 or tmz:Tmz1t_0198 or azo:azo1947 or tak:Tharo_1296 or eba:ebA5395 or azi:AzCIB_2844.
- H2O + Phenylacetyl-CoA → 2-phenylacetate + CoA + H+ in the cytosol. R09840 (EC 3.1.2.-), encoded by ele:Elen_1299 or hals:D7D81_18435 or dalk:DSCA_40600.
- Hippurate + H2O ⇌ Glycine + Benzoate in the cytosol. N-Benzoylglycine amidohydrolase (EC 3.5.1.32), encoded by rjg:CCGE525_33350 or bapi:BBC0122_000750.
- (3S)-3-Hydroxyadipyl-CoA + NAD ⇌ 3-Oxoadipyl-CoA + NADH + H+ in the cytosol. 3-Hydroxyadipyl-Coa Dehydrogenase (EC 1.1.1.157, 1.1.1.35), encoded by msi:Msm_0965.
- Acetyl-CoA + Succinyl-CoA ⇌ 3-Oxoadipyl-CoA + CoA in the cytosol. Succinyl-CoA:acetyl-CoA C-acyltransferase (EC 2.3.1.-, 2.3.1.16, 2.3.1.174), no gene assigned.
- NADH + H+ + (E)-Cinnamate ⇌ Phenylpropanoate + NAD in the cytosol. Phenylpropanoate:NAD+ delta2-oxidoreductase (EC 1.3.1.31), encoded by cga:Celgi_2720 or tep:TepRe1_1798.
- L-Glutamate + Phenylpyruvate ⇌ 2-Oxoglutarate + L-Phenylalanine in the cytosol. Phenylalanine Transaminase (EC 2.6.1.1, 2.6.1.5, 2.6.1.57), encoded by eyy:EGYY_02660 or gpa:GPA_31930.
- (3S)-3-Hydroxyadipyl-CoA ⇌ 5-Carboxy-2-pentenoyl-CoA + H2O in the cytosol. 2,3-Dehydroadipyl-Coa Hydratase (EC 4.2.1.17), encoded by mphl:MPHLCCUG_01533.

Genes: dov:DSCO28_35770, eyy:EGYY_01450, dwd:DSCW_47150, dalk:DSCA_28400, eyy:EGYY_13870, ele:Elen_1578, ele:Elen_2995, lagg:B0E33_10030, ele:Elen_2928, rjg:CCGE525_33350, bapi:BBC0122_000750, acom:CEW83_03760, tmz:Tmz1t_0198, azo:azo1947, tak:Tharo_1296, eba:ebA5395, azi:AzCIB_2844, msi:Msm_0965, ele:Elen_1299, hals:D7D81_18435, dalk:DSCA_40600, cga:Celgi_2720, tep:TepRe1_1798, eyy:EGYY_02660, gpa:GPA_31930, mphl:MPHLCCUG_01533